Organism: Rodentibacter mrazii. Proteins placed by automatic annotation (unreviewed entries).

Member: thymidylate synthase (EC 2.1.1.45). Genes: thyA (BKK47_01660, A0A1V3IIV6)
  dUMP + (6R)-5,10-methylene-5,6,7,8-tetrahydrofolate = 7,8-dihydrofolate + dTMP [RHEA:12104]

Pathway: dTTP biosynthesis (pyrimidine metabolism) in Rodentibacter mrazii.
